Cell cycle organisation > mitosis and meiosis > metaphase to anaphase transition > Anaphase-Promoting Complex/Cyclosome (APC/C)-dependent ubiquitination > activator protein (FZR)
Oryza sativa ssp. japonica, MapMan bin assignment (PLAZA 5.0)

Identifier: 13.3.3.1.3
Parent bin: Cell cycle organisation > mitosis and meiosis > metaphase to anaphase transition > Anaphase-Promoting Complex/Cyclosome (APC/C)-dependent ubiquitination

Genes assigned to this bin (2):
- LOC4326397 (protein FIZZY-RELATED 3)
- LOC4331448 (protein FIZZY-RELATED 2)
